EMBL GEMs Cupriavidus basilensis 4G11: Energy Metabolism
Organism: Cupriavidus basilensis 4G11
3 reactions and 3 genes.
The model file names no subsystems; reactions are grouped by the subsystem or pathway that their identifiers have in BiGG, VMH, KEGG or MetaCyc, so a group may be only a fragment of its pathway.

1. Quinon:iron(III) oxidoreductase (FERIRDe)
   2 Fe3+ [extracellular space] + Ubiquinol [cytosol] => 2 Fe2+ [extracellular space] + 2 H+ [extracellular space] + Ubiquinone [cytosol]

2. NADH dehydrogenase (NADHDH)
   3 H+ [cytosol] + Nicotinamide adenine dinucleotide - reduced [cytosol] + Ubiquinone [cytosol] => Nicotinamide adenine dinucleotide [cytosol] + 2 H+ [extracellular space] + Ubiquinol [cytosol]
   Genes: WP_043344740.1 or WP_043358267.1

3. Succinate dehydrogenase cytochrome b (SUCD3)
   Flavin adenine dinucleotide reduced + Ubiquinone => Flavin adenine dinucleotide oxidized + Ubiquinol  (cytosol)
   Genes: WP_043355869.1